IL-17 signaling pathway - Dasypus novemcinctus (nine-banded armadillo)
KEGG pathway dnm04657
Organism: Dasypus novemcinctus (nine-banded armadillo) (Eukaryotes > Animals > Mammals > other Eutheria)
Projected from a reference pathway through KEGG orthologs, so not all of it need apply to this organism.
Class: Organismal Systems > Immune system

The interleukin 17 (IL-17) family, a subset of cytokines consisting of IL-17A-F, plays crucial roles in both acute and chronic inflammatory responses. IL-17A, the hallmark cytokine of the newly defined T helper 17 (TH17) cell subset, has important roles in protecting the host against extracellular pathogens, but also promotes inflammatory pathology in autoimmune disease, whereas IL-17F is mainly involved in mucosal host defense mechanisms. IL-17E (IL-25) is an amplifier of Th2 immune responses. IL-17C has biological functions similar to those of IL-17A. The functions of IL-17B and IL-17D remain largely elusive. The IL-17 family signals via their correspondent receptors and activates downstream pathways that include NF-kappaB, MAPKs and C/EBPs to induce the expression of antimicrobial peptides, cytokines and chemokines. The receptor proximal adaptor Act1 (an NF-kappaB activator 1) is considered as the master mediator in IL-17A signaling. It is likely that Act1 is a common signal adaptor also shared by other members mediated signalings in this family.

Interactions and regulation (reference wiring, genes placed by orthology)
  Key: -> activation, -| inhibition, => induced expression, =| repressed expression, --- binding, -+- dissociation, ..> indirect effect, -/- lost interaction, ... state change.
  IL25 -> the complex of IL17RA + IL17RB
  the complex of IL17RA + IL17RB -> TRADD; the complex of TRAF6 + TRAF3IP2
  TRADD -> FADD
  FADD -> CASP3/CASP8
  the complex of TRAF6 + TRAF3IP2 -> NFKB1/RELA; FOS group (FOS, FOSB, JUN, FOSL1) (indirect effect)
  FOS group => IL4; IL5; CCL17; 101422911 [CCL11]
  NFKB1/RELA => IL4; IL5; CCL17; 101422911 [CCL11]
  TRAF3IP2 -> IL17A; IL17RA
  IL17A -> the complex of IL17RA + IL17RC
  the complex of IL17RA + IL17RC -> MAPK1/MAPK3; GSK3B (indirect effect)
  the complex of IL17RA + IL17RC --- TRAF3IP2
  TRAF3IP2 -> the complex of TRAF5 + TRAF2
  TRAF3IP2 -> TRAF6 (ubiquitination)
  TRAF6 -> the complex of MAP3K7 + TAB3 + TAB2; CEBPB
  TRAF6 -> MAPK12 group (MAPK12, MAPK11, MAPK14, MAPK13, MAPK10, MAPK8, MAPK9, MAPK1, MAPK3, MAPK4, MAPK6, MAPK7, MAPK15) (indirect effect)
  the complex of MAP3K7 + TAB3 + TAB2 -> the complex of IKBKB + CHUK + IKBKG (phosphorylation)
  the complex of IKBKB + CHUK + IKBKG phosphorylates NFKBIA
  MAPK12 group -> FOS group
  FOS group => 101442965 [CXCL1_2_3]/101443410 [CXCL1_2_3]; 101442076 [CXCL5_6]; CXCL8; CXCL10; 101422028 [CCL2]/101422470 [CCL2]; CCL20; IL6/101429481 [IL6]; TNF; PTGS2; CSF3; CSF2; MUC5B/MUC5AC; 101446766 [S100A7]; S100A8; S100A9; LCN2; MMP1/101432285 [MMP1]; 101447627 [MMP3]; MMP9; MMP13
  CEBPB => 101442965 [CXCL1_2_3]/101443410 [CXCL1_2_3]; 101442076 [CXCL5_6]; CXCL8; CXCL10; 101422028 [CCL2]/101422470 [CCL2]; CCL20; IL6/101429481 [IL6]; TNF; PTGS2; CSF3; CSF2; MUC5B/MUC5AC; 101446766 [S100A7]; S100A8; S100A9; LCN2; MMP1/101432285 [MMP1]; 101447627 [MMP3]; MMP9; MMP13
  the complex of TRAF5 + TRAF2 -> ELAVL1
  the complex of TRAF5 + TRAF2 -| SRSF1
  GSK3B -| CEBPB (phosphorylation)
  MAPK1/MAPK3 -| CEBPB (phosphorylation)
  TRAF3 -| the complex of IL17RA + IL17RC
  the complex of TNFAIP3 + ANAPC5 -| TRAF6
  the complex of TNFAIP3 + ANAPC5 --- the complex of IL17RA + IL17RC
  TBK1 -| TRAF3IP2 (phosphorylation)
  NFKB1/RELA => 101442965 [CXCL1_2_3]/101443410 [CXCL1_2_3]; 101442076 [CXCL5_6]; CXCL8; CXCL10; 101422028 [CCL2]/101422470 [CCL2]; CCL20; IL6/101429481 [IL6]; TNF; PTGS2; CSF3; CSF2; MUC5B/MUC5AC; 101446766 [S100A7]; S100A8; S100A9; LCN2; MMP1/101432285 [MMP1]; 101447627 [MMP3]; MMP9; MMP13
  NFKB1/RELA -+- NFKBIA
  IL17F -> the complex of IL17RA + IL17RC
  TRAF4 -| TRAF3IP2
  IKBKE -> TRAF3IP2 (phosphorylation)
  USP25 -| TRAF6; the complex of TRAF5 + TRAF2
  the complex of IL17RA + IL17RE -> the complex of TRAF6 + TRAF3IP2
  the complex of TRAF6 + TRAF3IP2 -> NFKB1/RELA; FOS group (indirect effect)
  FOS group => IL1B; IFNG
  NFKB1/RELA => IL1B; IFNG
  IL17B -> IL17RB
  IL17RB -> the complex of TRAF6 + TRAF3IP2
  the complex of TRAF6 + TRAF3IP2 -> NFKB1/RELA; FOS group (indirect effect)

Genes
  MMP1 (101411093): interstitial collagenase [K01388; EC 3.4.24.7]
  101432285: matrix metalloproteinase-1 (interstitial collagenase) [K01388; EC 3.4.24.7]
  101447627: matrix metalloproteinase-3 (stromelysin 1, progelatinase) [K01394; EC 3.4.24.17]
  MMP9 (101438233): matrix metalloproteinase-9 [K01403; EC 3.4.24.35]
  CASP3 (101441936): caspase-3 isoform X1 [K02187; EC 3.4.22.56]
  FADD (101415698): FAS-associated death domain protein [K02373]
  NFKB1 (101437556): LOW QUALITY PROTEIN: nuclear factor NF-kappa-B p105 subunit [K02580]
  GSK3B (101417330): glycogen synthase kinase-3 beta isoform X1 [K03083; EC 2.7.11.26]
  TNF (101420445): tumor necrosis factor [K03156]
  TRADD (101428737): tumor necrosis factor receptor type 1-associated DEATH domain protein [K03171]
  TRAF2 (101412100): TNF receptor-associated factor 2 [K03173; EC 2.3.2.27]
  TRAF3 (101437632): TNF receptor-associated factor 3 [K03174]
  TRAF6 (101438500): TNF receptor-associated factor 6 [K03175; EC 2.3.2.27]
  ANAPC5 (101447966): anaphase-promoting complex subunit 5 isoform X1 [K03352]
  HSP90AA1 (101442872): heat shock protein HSP 90-alpha A2 [K04079]
  MAPK1 (101430570): mitogen-activated protein kinase 1 [K04371; EC 2.7.11.24]
  MAPK3 (101435742): mitogen-activated protein kinase 3 [K04371; EC 2.7.11.24]
  FOS (101431782): proto-oncogene c-Fos [K04379]
  CASP8 (101432853): caspase-8 [K04398; EC 3.4.22.61]
  TAB2 (101447376): TGF-beta-activated kinase 1 and MAP3K7-binding protein 2 isoform X1 [K04404]
  MAP3K7 (101416090): mitogen-activated protein kinase kinase kinase 7 isoform X1 [K04427; EC 2.7.11.25]
  MAPK10 (101416102): mitogen-activated protein kinase 10 isoform X1 [K04440; EC 2.7.11.24]
  MAPK8 (101421932): mitogen-activated protein kinase 8 isoform X1 [K04440; EC 2.7.11.24]
  MAPK9 (101423710): mitogen-activated protein kinase 9 [K04440; EC 2.7.11.24]
  MAPK12 (101415496): mitogen-activated protein kinase 12 isoform X2 [K04441; EC 2.7.11.24]
  MAPK11 (101416217): mitogen-activated protein kinase 11 isoform X1 [K04441; EC 2.7.11.24]
  MAPK14 (101425795): mitogen-activated protein kinase 14 isoform X1 [K04441; EC 2.7.11.24]
  MAPK13 (101426841): mitogen-activated protein kinase 13 isoform X2 [K04441; EC 2.7.11.24]
  JUN (101412001): transcription factor AP-1 [K04448]
  MAPK7 (101419178): mitogen-activated protein kinase 7 [K04464; EC 2.7.11.24]
  CHUK (101429772): inhibitor of nuclear factor kappa-B kinase subunit alpha isoform X1 [K04467; EC 2.7.11.10]
  FOSL1 (101425368): LOW QUALITY PROTEIN: fos-related antigen 1 [K04502]
  IL1B (101445167): interleukin-1 beta [K04519]
  IFNG (101422877): interferon gamma [K04687]
  NFKBIA (101412730): LOW QUALITY PROTEIN: NF-kappa-B inhibitor alpha [K04734]
  RELA (101417885): transcription factor p65 [K04735]
  IL17RA (101441918): interleukin-17 receptor A [K05164]
  IL17RB (101447582): interleukin-17 receptor B isoform X1 [K05165]
  IL17RC (101424712): interleukin-17 receptor C isoform X1 [K05166]
  IL17RE (101434825): LOW QUALITY PROTEIN: interleukin-17 receptor E [K05168]
  101429481: interleukin 6 [K05405]
  IL6 (101443963): interleukin-6 [K05405]
  TBK1 (101429820): serine/threonine-protein kinase TBK1 [K05410; EC 2.7.11.10]
  CSF3 (101432315): granulocyte colony-stimulating factor [K05423]
  CSF2 (101424799): granulocyte-macrophage colony-stimulating factor [K05427]
  IL5 (101444845): interleukin-5 [K05428]
  IL4 (101420628): interleukin-4 [K05430]
  IL17A (101423034): interleukin-17A [K05489]
  IL17B (101437489): interleukin-17B [K05490]
  IL17D (101420286): interleukin-17D [K05492]
  IL25 (101428276): interleukin-25 [K05493]
  IL17F (101419515): interleukin-17F [K05494]
  101442965: C-X-C motif chemokine 1/2/3 [K05505]
  101443410: C-X-C motif chemokine 1/2/3 [K05505]
  101442076: C-X-C motif chemokine 5/6 [K05506]
  MAPK4 (101423737): mitogen-activated protein kinase 4/6 [K06855; EC 2.7.11.24]
  MAPK6 (101441753): mitogen-activated protein kinase 4/6 [K06855; EC 2.7.11.24]
  IKBKB (101411204): inhibitor of nuclear factor kappa-B kinase subunit beta isoform X1 [K07209; EC 2.7.11.10]
  IKBKG (101439489): NF-kappa-B essential modulator isoform X1 [K07210]
  IKBKE (101413159): inhibitor of nuclear factor kappa-B kinase subunit epsilon isoform X1 [K07211; EC 2.7.11.10]
  MMP13 (101412853): matrix metalloproteinase-13 (collagenase 3) [K07994; EC 3.4.24.-]
  FOSB (101444157): protein fosB isoform X1 [K09029]
  HSP90B1 (101438170): endoplasmin [K09487]
  TRAF4 (101426030): TNF receptor-associated factor 4 [K09848]
  TRAF5 (101434084): LOW QUALITY PROTEIN: TNF receptor-associated factor 5 [K09849]
  CXCL8 (101441641): interleukin-8 precursor [K10030]
  CEBPB (101436605): CCAAT/enhancer-binding protein beta [K10048]
  USP25 (101414678): ubiquitin carboxyl-terminal hydrolase 25 [K11849; EC 3.4.19.12]
  TNFAIP3 (101441990): tumor necrosis factor alpha-induced protein 3 [K11859; EC 3.4.19.12]
  PTGS2 (101438934): prostaglandin G/H synthase 2 [K11987; EC 1.14.99.1]
  CXCL10 (101435416): C-X-C motif chemokine 10 [K12671]
  TAB3 (101414179): TGF-beta-activated kinase 1 and MAP3K7-binding protein 3 isoform X2 [K12793]
  SRSF1 (101410899): serine/arginine-rich splicing factor 1 [K12890]
  ELAVL1 (101422487): ELAV-like protein 1 [K13088]
  MUC5B (101432172): mucin-5B [K13908]
  MUC5AC (101447905): mucin-5AC [K13908]
  101422028: C-C motif chemokine 2 [K14624]
  101422470: C-C motif chemokine 2 [K14624]
  CCL20 (101423968): C-C motif chemokine 20 isoform X1 [K14625]
  101422911: C-C motif chemokine 11 [K16597]
  MAPK15 (101423696): mitogen-activated protein kinase 15 [K19603; EC 2.7.11.24]
  CCL17 (101430878): C-C motif chemokine 17 [K21083]
  TRAF3IP2 (101447251): adaptor protein CIKS [K21124]
  101446766: protein S100-A7 [K21126]
  S100A8 (101444976): protein S100-A8 [K21127]
  S100A9 (101444058): protein S100-A9 [K21128]
  LCN2 (101433967): lipocalin 2 [K21129]
